One subsystem of KBase model GCF_001010285.1, a genome-scale metabolic model of Photorhabdus thracensis: 12 reactions and 9 genes.
The model file names no subsystems; reactions are grouped by the subsystem or pathway that their identifiers have in BiGG, VMH, KEGG or MetaCyc, so a group may be only a fragment of its pathway.

reaction | equation | compartment | EC | gene rule | PMID
pyridoxine 5'-phosphate synthase | 1-deoxy-D-xylulose5-phosphate + 3-Amino-2-oxopropyl phosphate -> 2 H2O + Phosphate + H+ + Pyridoxine phosphate | cytosol | 2.6.99.2 | VY86_RS02030 | -
ATP:pyridoxine 5'-phosphotransferase | ATP + Pyridoxol <-> ADP + H+ + Pyridoxine phosphate | cytosol | 2.7.1.-, 2.7.1.35 | VY86_RS18575 | -
Pyridoxine 5-phosphate:oxygen oxidoreductase (deaminating) | O2 + Pyridoxine phosphate -> Pyridoxal phosphate + H2O2 | cytosol | 1.4.3.5 | VY86_RS18565 | -
ATP:pyridoxal 5'-phosphotransferase | ATP + Pyridoxal <-> ADP + Pyridoxal phosphate + H+ | cytosol | 2.7.1.35 | VY86_RS18575 | -
D-erythrose 4-phosphate:NAD+ oxidoreductase | H2O + NAD + D-Erythrose4-phosphate -> NADH + 2 H+ + 4-Phosphoerythronate | cytosol | 1.2.1.72 | VY86_RS18745 or VY86_RS02660 | -
4-phospho-D-erythronate:NAD+ 2-oxidoreductase | NAD + 4-Phosphoerythronate <-> NADH + H+ + 2-Oxo-3-hydroxy-4-phosphobutanoate | cytosol | 1.1.1.290 | VY86_RS00410 | -
O-Phospho-4-hydroxy-L-threonine:2-oxoglutarate aminotransferase | 2-Oxoglutarate + 4-(Phosphonooxy)-threonine <-> L-Glutamate + 2-Oxo-3-hydroxy-4-phosphobutanoate | cytosol | 2.6.1.52 | VY86_RS15775 | -
NAD-dependent threonine 4-phosphate dehydrogenase | NAD + 4-(Phosphonooxy)-threonine <-> NADH + H+ + 2-Amino-3-oxo-4-phosphonooxybutyrate | cytosol | 1.1.1.262 | VY86_RS04865 | -
O-Phospho-4-hydroxy-L-threonine phospho-lyase (adding water) | H2O + 4-(Phosphonooxy)-threonine -> Phosphate + 4-Hydroxy-L-threonine | cytosol | 4.2.3.1 | VY86_RS05375 | -
ATP:pyridoxal 5'-phosphotransferase | ATP + PM <-> ADP + H+ + Pyridoxamine phosphate | cytosol | 2.7.1.35 | VY86_RS18575 | -
Pyridoxamine-5'-phosphate:oxygen oxidoreductase (deaminating) | H2O + O2 + Pyridoxamine phosphate -> NH3 + Pyridoxal phosphate + H2O2 | cytosol | 1.4.3.5 | VY86_RS18565 | -
Pyridoxal 5-phosphate synthase | L-Glutamine + Glyceraldehyde3-phosphate + D-Ribulose5-phosphate -> 3 H2O + Phosphate + Pyridoxal phosphate + L-Glutamate + H+ | cytosol | - | - | -

Subsystem: Vitamin B6 metabolism